# Pyruvate metabolism - Rhodothermus marinus DSM 4252
KEGG pathway rmr00620
Organism: Rhodothermus marinus DSM 4252 (Prokaryotes > Bacteria > Rhodothermota > Rhodothermus)
Projected from a reference pathway through KEGG orthologs, so not all of it need apply to this organism.
Class: Metabolism > Carbohydrate metabolism

[Pyruvate oxidation, pyruvate => acetyl-CoA (module M00307, complete in this genome)]
1) Pyruvate + Thiamin diphosphate => 2-(alpha-Hydroxyethyl)thiamine diphosphate. Pyruvate + Thiamin diphosphate <=> 2-(alpha-Hydroxyethyl)thiamine diphosphate + CO2 (R00014, EC 1.2.4.1). Catalysed by pyruvate dehydrogenase E1 component subunit alpha: Rmar_1398; pyruvate dehydrogenase E1 component subunit beta: Rmar_1397.
2) 2-(alpha-Hydroxyethyl)thiamine diphosphate + Enzyme N6-(lipoyl)lysine <=> [Dihydrolipoyllysine-residue acetyltransferase] S-acetyldihydrolipoyllysine + Thiamin diphosphate (R03270, EC 1.2.4.1). Catalysed by pyruvate dehydrogenase E1 component subunit alpha: Rmar_1398; pyruvate dehydrogenase E1 component subunit beta: Rmar_1397.
3) [Dihydrolipoyllysine-residue acetyltransferase] S-acetyldihydrolipoyllysine <=> Acetyl-CoA + Enzyme N6-(dihydrolipoyl)lysine. Acetyl-CoA + Enzyme N6-(dihydrolipoyl)lysine <=> CoA + [Dihydrolipoyllysine-residue acetyltransferase] S-acetyldihydrolipoyllysine (R02569, EC 2.3.1.12). Catalysed by pyruvate dehydrogenase E2 component (dihydrolipoyllysine-residue acetyltransferase): Rmar_1396, Rmar_2411.
  Alternative to steps 1-3: Pyruvate => Acetyl-CoA. Pyruvate + CoA + NAD+ <=> Acetyl-CoA + CO2 + NADH + H+ (R00209, EC 1.2.1.104). Catalysed by pyruvate dehydrogenase E1 component subunit alpha: Rmar_1398; pyruvate dehydrogenase E1 component subunit beta: Rmar_1397; dihydrolipoyl dehydrogenase: Rmar_1972; pyruvate dehydrogenase E2 component (dihydrolipoyllysine-residue acetyltransferase): Rmar_1396, Rmar_2411. Alternatively: 2 Reduced ferredoxin + Acetyl-CoA + CO2 + 2 H+ <=> 2 Oxidized ferredoxin + Pyruvate + CoA (R01196, EC 1.2.7.1, 1.2.7.11). Catalysed by pyruvate ferredoxin oxidoreductase alpha subunit: Rmar_2584; pyruvate ferredoxin oxidoreductase beta subunit: Rmar_2585; pyruvate ferredoxin oxidoreductase gamma subunit: Rmar_2583; 2-oxoglutarate/2-oxoacid ferredoxin oxidoreductase subunit alpha: Rmar_0337; 2-oxoglutarate/2-oxoacid ferredoxin oxidoreductase subunit beta: Rmar_0336.
4) Enzyme N6-(dihydrolipoyl)lysine <=> Enzyme N6-(lipoyl)lysine. Enzyme N6-(dihydrolipoyl)lysine + NAD+ <=> Enzyme N6-(lipoyl)lysine + NADH + H+ (R07618, EC 1.8.1.4). Catalysed by dihydrolipoyl dehydrogenase: Rmar_1972.

[CAM (Crassulacean acid metabolism), dark (module M00168, complete in this genome)]
1) Phosphoenolpyruvate + CO2 => Oxaloacetate. Orthophosphate + Oxaloacetate <=> H2O + Phosphoenolpyruvate + CO2 (R00345, EC 4.1.1.31). Catalysed by phosphoenolpyruvate carboxylase: Rmar_1661.
2) Oxaloacetate <=> (S)-Malate. (S)-Malate + NAD+ <=> Oxaloacetate + NADH + H+ (R00342, EC 1.1.1.37). Catalysed by malate dehydrogenase: Rmar_0912.

[Further reactions]
  Pyruvate <=> Phosphoenolpyruvate. ATP + Pyruvate + Orthophosphate <=> AMP + Phosphoenolpyruvate + Diphosphate (R00206, EC 2.7.9.1). Catalysed by pyruvate, orthophosphate dikinase: Rmar_0942.
  Phosphoenolpyruvate => Pyruvate. ATP + Pyruvate <=> ADP + Phosphoenolpyruvate (R00200, EC 2.7.1.40). Catalysed by pyruvate kinase: Rmar_0833.
  Acetyl phosphate => Acetate. Acetyl phosphate + H2O <=> Acetate + Orthophosphate (R00317, EC 3.6.1.7). Catalysed by acylphosphatase: Rmar_1812.
  Acetate <=> Acetyl adenylate. ATP + Acetate <=> Diphosphate + Acetyl adenylate (R00316, EC 6.2.1.1). Catalysed by acetyl-CoA synthetase: Rmar_1499, Rmar_1427.
  Acetyl adenylate <=> Acetyl-CoA. Acetyl adenylate + CoA <=> AMP + Acetyl-CoA (R00236, EC 6.2.1.1). Catalysed by acetyl-CoA synthetase: Rmar_1499, Rmar_1427.
  Acetyl-CoA => Acetoacetyl-CoA. 2 Acetyl-CoA <=> CoA + Acetoacetyl-CoA (R00238, EC 2.3.1.9). Catalysed by acetyl-CoA C-acetyltransferase: Rmar_1470, Rmar_1531.
  Acetyl-CoA => (S)-Malate. (S)-Malate + CoA <=> Acetyl-CoA + H2O + Glyoxylate (R00472, EC 2.3.3.9). Catalysed by malate synthase: Rmar_2163.
  Acetyl-CoA => Malonyl-CoA. ATP + Acetyl-CoA + HCO3- <=> ADP + Orthophosphate + Malonyl-CoA (R00742, EC 6.4.1.2). Catalysed by acetyl-CoA carboxylase, biotin carboxylase subunit: Rmar_0675; acetyl-CoA carboxylase carboxyl transferase subunit alpha: Rmar_0219; acetyl-CoA carboxylase carboxyl transferase subunit beta: Rmar_2257; acetyl-CoA carboxylase biotin carboxyl carrier protein: Rmar_0674.
  Acetyl-CoA => alpha-Isopropylmalate. alpha-Isopropylmalate + CoA <=> Acetyl-CoA + 3-Methyl-2-oxobutanoic acid + H2O (R01213, EC 2.3.3.13). Catalysed by 2-isopropylmalate synthase: Rmar_0740, Rmar_0743.
  Oxaloacetate <=> Phosphoenolpyruvate. ATP + Oxaloacetate <=> ADP + Phosphoenolpyruvate + CO2 (R00341, EC 4.1.1.49). Catalysed by phosphoenolpyruvate carboxykinase (ATP): Rmar_1197.
  Phosphoenolpyruvate => Pyruvate. Nucleoside triphosphate + Pyruvate <=> NDP + Phosphoenolpyruvate (R02320, EC 2.7.1.40). Catalysed by pyruvate kinase: Rmar_0833.
  (S)-Malate <=> Fumarate. (S)-Malate <=> Fumarate + H2O (R01082, EC 4.2.1.2). Catalysed by fumarate hydratase, class II: Rmar_0748.
  (S)-Lactate => Acetate. (S)-Lactate + Oxygen <=> Acetate + CO2 + H2O (R00319, EC 1.13.12.4). Catalysed by lactate 2-monooxygenase: Rmar_1466.
  (S)-Lactate <=> Pyruvate. (S)-Lactate + NAD+ <=> Pyruvate + NADH + H+ (R00703, EC 1.1.1.27). Catalysed by L-lactate dehydrogenase: Rmar_0132.
  Acetaldehyde <=> Acetate. Acetaldehyde + NAD+ + H2O <=> Acetate + NADH + H+ (R00710, EC 1.2.1.3). Catalysed by aldehyde dehydrogenase (NAD+): Rmar_0821.
  Ethanol <=> Acetaldehyde. Ethanol + NAD+ <=> Acetaldehyde + NADH + H+ (R00754, EC 1.1.1.1). Catalysed by alcohol dehydrogenase, propanol-preferring: Rmar_0121.
  (R)-S-Lactoylglutathione => (R)-Lactate. (R)-S-Lactoylglutathione + H2O <=> Glutathione + (R)-Lactate (R01736, EC 3.1.2.6). Catalysed by hydroxyacylglutathione hydrolase: Rmar_0267, Rmar_0243.

[Compounds on the reference map, across all species]
Pyruvate; Acetyl-CoA; Acetate; Oxaloacetate; Succinate; Formate; Thiamin diphosphate; Phosphoenolpyruvate; Malonyl-CoA; Acetaldehyde; Fumarate; (S)-Malate; (S)-Lactate; Acetyl phosphate; (R)-Lactate; Acetoacetyl-CoA; (S)-Lactaldehyde; Ethanol; Methylglyoxal; (R)-Lactaldehyde; (R)-2-Hydroxybutane-1,2,4-tricarboxylate; (R)-2-Ethylmalate; alpha-Isopropylmalate; Acetylenedicarboxylate; (R)-S-Lactoylglutathione; 2-Hydroxyethylenedicarboxylate; 2-(alpha-Hydroxyethyl)thiamine diphosphate; Acetyl adenylate; 2-Propylmalate; Enzyme N6-(lipoyl)lysine; Enzyme N6-(dihydrolipoyl)lysine; [Dihydrolipoyllysine-residue acetyltransferase] S-acetyldihydrolipoyllysine

[Modules complete in this genome]
  CAM (Crassulacean acid metabolism), dark (M00168)
  Pyruvate oxidation, pyruvate => acetyl-CoA (M00307)

[Related pathways]
  Glycolysis / Gluconeogenesis; Citrate cycle (TCA cycle); Fatty acid biosynthesis; Alanine, aspartate and glutamate metabolism; Glycine, serine and threonine metabolism; Valine, leucine and isoleucine biosynthesis; Lysine biosynthesis; Glyoxylate and dicarboxylate metabolism; Propanoate metabolism; Butanoate metabolism; Nicotinate and nicotinamide metabolism
